# alpha-Linolenic acid metabolism - Pseudomonas juntendi
KEGG pathway pju00592
Organism: Pseudomonas juntendi (Prokaryotes > Bacteria > other Gammaproteobacteria > Pseudomonas)
Genes are placed on KEGG's reference pathway by orthology. The organism may not use every step.
Class: Metabolism > Lipid metabolism

[Reactions]
3-Oxo-OPC8-CoA => OPC6-CoA. OPC6-CoA + Acetyl-CoA <=> CoA + 3-Oxo-OPC8-CoA (R07891, EC 2.3.1.16). Catalysed by acetyl-CoA acyltransferase: fadA (L1P09_07885).
3-Oxo-OPC6-CoA => OPC4-CoA. OPC4-CoA + Acetyl-CoA <=> CoA + 3-Oxo-OPC6-CoA (R07895, EC 2.3.1.16). Catalysed by acetyl-CoA acyltransferase: fadA.
3-Oxo-OPC4-CoA => (+)-7-Isojasmonic acid CoA. (+)-7-Isojasmonic acid CoA + Acetyl-CoA <=> CoA + 3-Oxo-OPC4-CoA (R07899, EC 2.3.1.16). Catalysed by acetyl-CoA acyltransferase: fadA.
